L-valine biosynthesis in Candidatus Xianfuyuplasma coldseepsis

Class: Amino-acid biosynthesis. Proteins placed by automatic annotation (unreviewed entries).

Sub-pathway: L-valine from pyruvate
Step 4 of 4: branched-chain-amino-acid transaminase (EC 2.6.1.42). Genes: G4Z02_00055 (A0A7L7KQW4)
  L-leucine + 2-oxoglutarate = 4-methyl-2-oxopentanoate + L-glutamate [RHEA:18321]
  L-isoleucine + 2-oxoglutarate = (S)-3-methyl-2-oxopentanoate + L-glutamate [RHEA:24801]
  L-valine + 2-oxoglutarate = 3-methyl-2-oxobutanoate + L-glutamate [RHEA:24813]
